Atrazine degradation in Micromonospora sp. (strain L5)
Subsystem of Path2Models BMID000000140699, a genome-scale metabolic model of Micromonospora sp. (strain L5). It holds 2 reactions and 7 genes.
The model assigns no subsystems; reactions are grouped by the KEGG pathway of their KEGG reaction, so a group may be only a fragment of its pathway. Arrows are two-way because the pipeline did not curate directions.

1. Urea amidohydrolase, EC 3.5.1.5
   2 H(+) + urea + H2O ⇌ CO(2) + 2 NH4(+)  (intracellular)
   Genes: ML5_3774 or ML5_3775 or ML5_3776 or MetaCyc_GHVN_3829_MONOMER or MetaCyc_GHVN_3830_MONOMER or MetaCyc_GHVN_3831_MONOMER

2. urea-1-carboxylate amidohydrolase, EC 3.5.1.54
   3 H(+) + urea-1-carboxylate + H2O ⇌ 2 CO(2) + 2 NH4(+)  (intracellular)
   Genes: MetaCyc_GHVN_128_MONOMER